# Chromatin organisation

Organism: Oryza alta
Source: MapMan bin assignment (PLAZA 5.0)

Chromatin organisation > chromatin structure (107):
GWHGAZTO075796, GWHGAZTO042337, GWHGAZTO014675, GWHGAZTO041199, GWHGAZTO071787, GWHGAZTO023372, GWHGAZTO037039, GWHGAZTO049095, GWHGAZTO018293, GWHGAZTO010515, GWHGAZTO076330, GWHGAZTO023370, GWHGAZTO085206, GWHGAZTO075152, GWHGAZTO024394, GWHGAZTO095163, GWHGAZTO005879, GWHGAZTO018406, GWHGAZTO025309, GWHGAZTO091912, GWHGAZTO035274, GWHGAZTO008573, GWHGAZTO080780, GWHGAZTO035218, GWHGAZTO084202,
GWHGAZTO031101, GWHGAZTO035246, GWHGAZTO058194, GWHGAZTO009590, GWHGAZTO099224, GWHGAZTO028573, GWHGAZTO059037, GWHGAZTO026413, GWHGAZTO024592, GWHGAZTO021821, GWHGAZTO069790, GWHGAZTO052630, GWHGAZTO052639, GWHGAZTO079219, GWHGAZTO074708, GWHGAZTO073284, GWHGAZTO078133, GWHGAZTO036754, GWHGAZTO085912, GWHGAZTO029839, GWHGAZTO000625, GWHGAZTO053298, GWHGAZTO061879, GWHGAZTO005839, GWHGAZTO089328,
GWHGAZTO037035, GWHGAZTO098954, GWHGAZTO041204, GWHGAZTO074504, GWHGAZTO053301, GWHGAZTO041195, GWHGAZTO022253, GWHGAZTO001808, GWHGAZTO069448, GWHGAZTO015301, GWHGAZTO079528, GWHGAZTO041206, GWHGAZTO035230, GWHGAZTO044417, GWHGAZTO048566, GWHGAZTO037040, GWHGAZTO099040, GWHGAZTO053305, GWHGAZTO018919, GWHGAZTO084146, GWHGAZTO076521, GWHGAZTO026625, GWHGAZTO071669, GWHGAZTO089991, GWHGAZTO095741,
GWHGAZTO091911, GWHGAZTO032435, GWHGAZTO062707, GWHGAZTO060901, GWHGAZTO081489, GWHGAZTO052548, GWHGAZTO006715, GWHGAZTO036317, GWHGAZTO091959, GWHGAZTO046294, GWHGAZTO035052, GWHGAZTO085658, GWHGAZTO070529, GWHGAZTO006135, GWHGAZTO058976, GWHGAZTO086208, GWHGAZTO001806, GWHGAZTO053293, GWHGAZTO000189, GWHGAZTO017538, GWHGAZTO085657, GWHGAZTO036753, GWHGAZTO067170, GWHGAZTO007186, GWHGAZTO099050,
GWHGAZTO075381, GWHGAZTO044418, GWHGAZTO085911, GWHGAZTO027147, GWHGAZTO020005, GWHGAZTO029525, GWHGAZTO058447

Chromatin organisation > histone chaperone activities (46):
GWHGAZTO090645, GWHGAZTO035940, GWHGAZTO058636, GWHGAZTO090644, GWHGAZTO084882, GWHGAZTO083825, GWHGAZTO057051, GWHGAZTO089550, GWHGAZTO019182, GWHGAZTO058747, GWHGAZTO093285, GWHGAZTO075632, GWHGAZTO028968, GWHGAZTO040889, GWHGAZTO026036, GWHGAZTO004676, GWHGAZTO078581, GWHGAZTO006299, GWHGAZTO076013, GWHGAZTO029913, GWHGAZTO006411, GWHGAZTO056773, GWHGAZTO066342, GWHGAZTO034914, GWHGAZTO036073,
GWHGAZTO004431, GWHGAZTO025685, GWHGAZTO085827, GWHGAZTO033061, GWHGAZTO052508, GWHGAZTO042979, GWHGAZTO057030, GWHGAZTO041853, GWHGAZTO046356, GWHGAZTO083826, GWHGAZTO070789, GWHGAZTO036936, GWHGAZTO004662, GWHGAZTO052801, GWHGAZTO099188, GWHGAZTO085016, GWHGAZTO053571, GWHGAZTO082088, GWHGAZTO098914, GWHGAZTO014751, GWHGAZTO079607

Chromatin organisation > post-translational histone modification (316):
GWHGAZTO000457, GWHGAZTO000523, GWHGAZTO000688, GWHGAZTO001082, GWHGAZTO002887, GWHGAZTO003300, GWHGAZTO003563, GWHGAZTO004174, GWHGAZTO004175, GWHGAZTO005010, GWHGAZTO005286, GWHGAZTO005291, GWHGAZTO005483, GWHGAZTO005858, GWHGAZTO006342, GWHGAZTO006519, GWHGAZTO006538, GWHGAZTO006540, GWHGAZTO006560, GWHGAZTO007095, GWHGAZTO007908, GWHGAZTO008182, GWHGAZTO008501, GWHGAZTO009528, GWHGAZTO009984,
GWHGAZTO010076, GWHGAZTO010421, GWHGAZTO010859, GWHGAZTO011114, GWHGAZTO012334, GWHGAZTO012468, GWHGAZTO013288, GWHGAZTO013657, GWHGAZTO013663, GWHGAZTO013967, GWHGAZTO014386, GWHGAZTO014418, GWHGAZTO015307, GWHGAZTO015752, GWHGAZTO015868, GWHGAZTO015870, GWHGAZTO016185, GWHGAZTO016334, GWHGAZTO016343, GWHGAZTO016481, GWHGAZTO016590, GWHGAZTO017167, GWHGAZTO017168, GWHGAZTO019079, GWHGAZTO019470,
GWHGAZTO019551, GWHGAZTO020239, GWHGAZTO020276, GWHGAZTO020342, GWHGAZTO020362, GWHGAZTO020863, GWHGAZTO021506, GWHGAZTO021550, GWHGAZTO022085, GWHGAZTO022158, GWHGAZTO022317, GWHGAZTO022705, GWHGAZTO023658, GWHGAZTO023997, GWHGAZTO024385, GWHGAZTO024755, GWHGAZTO024758, GWHGAZTO025620, GWHGAZTO025685, GWHGAZTO026217, GWHGAZTO026232, GWHGAZTO026452, GWHGAZTO026617, GWHGAZTO026672, GWHGAZTO027080,
GWHGAZTO027140, GWHGAZTO027155, GWHGAZTO027339, GWHGAZTO027952, GWHGAZTO027982, GWHGAZTO028637, GWHGAZTO029417, GWHGAZTO029610, GWHGAZTO029763, GWHGAZTO030872, GWHGAZTO031241, GWHGAZTO032548, GWHGAZTO032605, GWHGAZTO032713, GWHGAZTO032886, GWHGAZTO033157, GWHGAZTO033189, GWHGAZTO033878, GWHGAZTO034886, GWHGAZTO035062, GWHGAZTO035064, GWHGAZTO035563, GWHGAZTO035679, GWHGAZTO035866, GWHGAZTO035953,
GWHGAZTO036492, GWHGAZTO036495, GWHGAZTO036526, GWHGAZTO036830, GWHGAZTO038009, GWHGAZTO038285, GWHGAZTO039376, GWHGAZTO039426, GWHGAZTO040356, GWHGAZTO040596, GWHGAZTO040762, GWHGAZTO040827, GWHGAZTO040927, GWHGAZTO040969, GWHGAZTO041141, GWHGAZTO041558, GWHGAZTO042236, GWHGAZTO042268, GWHGAZTO042297, GWHGAZTO042355, GWHGAZTO042721, GWHGAZTO043799, GWHGAZTO044524, GWHGAZTO044572, GWHGAZTO044671,
GWHGAZTO044746, GWHGAZTO044903, GWHGAZTO044977, GWHGAZTO045243, GWHGAZTO045335, GWHGAZTO045609, GWHGAZTO046630, GWHGAZTO046631, GWHGAZTO046632, GWHGAZTO046681, GWHGAZTO046902, GWHGAZTO046929, GWHGAZTO047149, GWHGAZTO047190, GWHGAZTO047929, GWHGAZTO048039, GWHGAZTO048081, GWHGAZTO048538, GWHGAZTO048727, GWHGAZTO049249, GWHGAZTO049821, GWHGAZTO050048, GWHGAZTO050168, GWHGAZTO050530, GWHGAZTO050580,
GWHGAZTO050723, GWHGAZTO050735, GWHGAZTO050964, GWHGAZTO051192, GWHGAZTO051203, GWHGAZTO052051, GWHGAZTO052064, GWHGAZTO052149, GWHGAZTO052966, GWHGAZTO053348, GWHGAZTO053504, GWHGAZTO053505, GWHGAZTO053538, GWHGAZTO053700, GWHGAZTO053701, GWHGAZTO053892, GWHGAZTO054172, GWHGAZTO055282, GWHGAZTO055647, GWHGAZTO055754, GWHGAZTO055936, GWHGAZTO056512, GWHGAZTO057329, GWHGAZTO057634, GWHGAZTO057639,
GWHGAZTO057816, GWHGAZTO058176, GWHGAZTO058675, GWHGAZTO058861, GWHGAZTO058863, GWHGAZTO058881, GWHGAZTO059412, GWHGAZTO060294, GWHGAZTO060514, GWHGAZTO060833, GWHGAZTO061823, GWHGAZTO062222, GWHGAZTO062317, GWHGAZTO062617, GWHGAZTO062976, GWHGAZTO063260, GWHGAZTO064509, GWHGAZTO064522, GWHGAZTO065588, GWHGAZTO065714, GWHGAZTO065865, GWHGAZTO066299, GWHGAZTO067185, GWHGAZTO067602, GWHGAZTO067685,
GWHGAZTO067687, GWHGAZTO067968, GWHGAZTO068065, GWHGAZTO068075, GWHGAZTO068159, GWHGAZTO068333, GWHGAZTO068891, GWHGAZTO070624, GWHGAZTO070696, GWHGAZTO071107, GWHGAZTO071226, GWHGAZTO071885, GWHGAZTO071915, GWHGAZTO071980, GWHGAZTO071998, GWHGAZTO072487, GWHGAZTO073120, GWHGAZTO073172, GWHGAZTO073242, GWHGAZTO073460, GWHGAZTO073841, GWHGAZTO074167, GWHGAZTO074500, GWHGAZTO074871, GWHGAZTO074875,
GWHGAZTO075563, GWHGAZTO076161, GWHGAZTO076172, GWHGAZTO076361, GWHGAZTO076509, GWHGAZTO076571, GWHGAZTO076736, GWHGAZTO076959, GWHGAZTO077012, GWHGAZTO077032, GWHGAZTO077214, GWHGAZTO077602, GWHGAZTO077827, GWHGAZTO077856, GWHGAZTO078304, GWHGAZTO079104, GWHGAZTO079279, GWHGAZTO079450, GWHGAZTO080546, GWHGAZTO080943, GWHGAZTO081147, GWHGAZTO081229, GWHGAZTO081595, GWHGAZTO081641, GWHGAZTO081763,
GWHGAZTO081914, GWHGAZTO082188, GWHGAZTO082232, GWHGAZTO082868, GWHGAZTO083791, GWHGAZTO083974, GWHGAZTO084476, GWHGAZTO084612, GWHGAZTO084892, GWHGAZTO085386, GWHGAZTO085390, GWHGAZTO085716, GWHGAZTO086816, GWHGAZTO087060, GWHGAZTO088093, GWHGAZTO088149, GWHGAZTO089159, GWHGAZTO089364, GWHGAZTO089852, GWHGAZTO089900, GWHGAZTO089922, GWHGAZTO089947, GWHGAZTO090012, GWHGAZTO090384, GWHGAZTO090385,
GWHGAZTO090826, GWHGAZTO091351, GWHGAZTO092035, GWHGAZTO092080, GWHGAZTO092182, GWHGAZTO092234, GWHGAZTO092259, GWHGAZTO092351, GWHGAZTO092432, GWHGAZTO092499, GWHGAZTO092650, GWHGAZTO092744, GWHGAZTO092828, GWHGAZTO093005, GWHGAZTO093069, GWHGAZTO093482, GWHGAZTO093483, GWHGAZTO093485, GWHGAZTO093531, GWHGAZTO093747, GWHGAZTO093773, GWHGAZTO093892, GWHGAZTO094566, GWHGAZTO094633, GWHGAZTO094651,
GWHGAZTO095116, GWHGAZTO095878, GWHGAZTO095901, GWHGAZTO096402, GWHGAZTO096687, GWHGAZTO096707, GWHGAZTO097017, GWHGAZTO097068, GWHGAZTO097187, GWHGAZTO097194, GWHGAZTO097408, GWHGAZTO097624, GWHGAZTO097631, GWHGAZTO098475, GWHGAZTO098493, GWHGAZTO098572

Chromatin organisation > nucleosome remodeling (184):
GWHGAZTO000323, GWHGAZTO001150, GWHGAZTO002631, GWHGAZTO003751, GWHGAZTO004332, GWHGAZTO005355, GWHGAZTO005858, GWHGAZTO006953, GWHGAZTO008201, GWHGAZTO008850, GWHGAZTO009777, GWHGAZTO010449, GWHGAZTO010757, GWHGAZTO011889, GWHGAZTO013579, GWHGAZTO014438, GWHGAZTO014917, GWHGAZTO015452, GWHGAZTO016227, GWHGAZTO016951, GWHGAZTO016963, GWHGAZTO018047, GWHGAZTO018784, GWHGAZTO019030, GWHGAZTO020183,
GWHGAZTO020522, GWHGAZTO020942, GWHGAZTO021396, GWHGAZTO021473, GWHGAZTO021648, GWHGAZTO021957, GWHGAZTO022769, GWHGAZTO024046, GWHGAZTO024210, GWHGAZTO024997, GWHGAZTO026415, GWHGAZTO026548, GWHGAZTO026757, GWHGAZTO026995, GWHGAZTO027189, GWHGAZTO027283, GWHGAZTO027715, GWHGAZTO027793, GWHGAZTO027794, GWHGAZTO028049, GWHGAZTO028673, GWHGAZTO029173, GWHGAZTO029709, GWHGAZTO030121, GWHGAZTO030421,
GWHGAZTO030935, GWHGAZTO032005, GWHGAZTO032707, GWHGAZTO032767, GWHGAZTO035953, GWHGAZTO036165, GWHGAZTO036830, GWHGAZTO037230, GWHGAZTO037874, GWHGAZTO040929, GWHGAZTO040980, GWHGAZTO041250, GWHGAZTO041611, GWHGAZTO042297, GWHGAZTO042408, GWHGAZTO043962, GWHGAZTO044134, GWHGAZTO044137, GWHGAZTO044746, GWHGAZTO044983, GWHGAZTO045206, GWHGAZTO045291, GWHGAZTO045434, GWHGAZTO045444, GWHGAZTO045612,
GWHGAZTO045993, GWHGAZTO046252, GWHGAZTO046253, GWHGAZTO046631, GWHGAZTO046900, GWHGAZTO047046, GWHGAZTO048017, GWHGAZTO048782, GWHGAZTO048783, GWHGAZTO048787, GWHGAZTO049455, GWHGAZTO050577, GWHGAZTO051516, GWHGAZTO052192, GWHGAZTO052508, GWHGAZTO052609, GWHGAZTO052887, GWHGAZTO052922, GWHGAZTO053253, GWHGAZTO053497, GWHGAZTO053535, GWHGAZTO054616, GWHGAZTO055069, GWHGAZTO056119, GWHGAZTO056667,
GWHGAZTO057701, GWHGAZTO058176, GWHGAZTO059288, GWHGAZTO059802, GWHGAZTO060255, GWHGAZTO060799, GWHGAZTO061213, GWHGAZTO062066, GWHGAZTO062641, GWHGAZTO062886, GWHGAZTO063924, GWHGAZTO065824, GWHGAZTO066766, GWHGAZTO067360, GWHGAZTO067998, GWHGAZTO068403, GWHGAZTO068690, GWHGAZTO068706, GWHGAZTO070406, GWHGAZTO070653, GWHGAZTO071833, GWHGAZTO072163, GWHGAZTO072555, GWHGAZTO073010, GWHGAZTO074214,
GWHGAZTO074368, GWHGAZTO076332, GWHGAZTO076434, GWHGAZTO076649, GWHGAZTO076871, GWHGAZTO077053, GWHGAZTO077163, GWHGAZTO077567, GWHGAZTO077666, GWHGAZTO077920, GWHGAZTO078103, GWHGAZTO078314, GWHGAZTO078866, GWHGAZTO078950, GWHGAZTO078952, GWHGAZTO079386, GWHGAZTO079805, GWHGAZTO080097, GWHGAZTO080603, GWHGAZTO081232, GWHGAZTO081752, GWHGAZTO081799, GWHGAZTO082885, GWHGAZTO083701, GWHGAZTO084892,
GWHGAZTO085096, GWHGAZTO085716, GWHGAZTO086079, GWHGAZTO086683, GWHGAZTO089947, GWHGAZTO090073, GWHGAZTO091502, GWHGAZTO091639, GWHGAZTO091644, GWHGAZTO092259, GWHGAZTO092403, GWHGAZTO092731, GWHGAZTO092797, GWHGAZTO092913, GWHGAZTO092925, GWHGAZTO093073, GWHGAZTO093234, GWHGAZTO093483, GWHGAZTO093775, GWHGAZTO093839, GWHGAZTO094629, GWHGAZTO095370, GWHGAZTO095372, GWHGAZTO095373, GWHGAZTO095374,
GWHGAZTO095377, GWHGAZTO095378, GWHGAZTO096049, GWHGAZTO096924, GWHGAZTO097066, GWHGAZTO097939, GWHGAZTO098601, GWHGAZTO098914, GWHGAZTO099022

Chromatin organisation > DNA methylation (152):
GWHGAZTO012123, GWHGAZTO095826, GWHGAZTO005591, GWHGAZTO022282, GWHGAZTO056143, GWHGAZTO076334, GWHGAZTO042326, GWHGAZTO051594, GWHGAZTO083658, GWHGAZTO071664, GWHGAZTO073486, GWHGAZTO007255, GWHGAZTO078543, GWHGAZTO033355, GWHGAZTO094610, GWHGAZTO047370, GWHGAZTO032800, GWHGAZTO011839, GWHGAZTO054078, GWHGAZTO009097, GWHGAZTO010119, GWHGAZTO067753, GWHGAZTO014296, GWHGAZTO040441, GWHGAZTO088482,
GWHGAZTO017805, GWHGAZTO029998, GWHGAZTO081832, GWHGAZTO010292, GWHGAZTO006541, GWHGAZTO031555, GWHGAZTO096675, GWHGAZTO038618, GWHGAZTO014295, GWHGAZTO063879, GWHGAZTO082804, GWHGAZTO000069, GWHGAZTO078544, GWHGAZTO046211, GWHGAZTO049196, GWHGAZTO084028, GWHGAZTO094289, GWHGAZTO082654, GWHGAZTO060194, GWHGAZTO035495, GWHGAZTO018402, GWHGAZTO096389, GWHGAZTO049811, GWHGAZTO003731, GWHGAZTO082414,
GWHGAZTO093179, GWHGAZTO053271, GWHGAZTO065490, GWHGAZTO009359, GWHGAZTO060193, GWHGAZTO047989, GWHGAZTO032269, GWHGAZTO063878, GWHGAZTO053884, GWHGAZTO039773, GWHGAZTO084029, GWHGAZTO045578, GWHGAZTO065348, GWHGAZTO053090, GWHGAZTO035617, GWHGAZTO042652, GWHGAZTO016770, GWHGAZTO025307, GWHGAZTO050940, GWHGAZTO056101, GWHGAZTO090316, GWHGAZTO013528, GWHGAZTO038528, GWHGAZTO039673, GWHGAZTO065918,
GWHGAZTO054438, GWHGAZTO031431, GWHGAZTO069793, GWHGAZTO003775, GWHGAZTO007537, GWHGAZTO002980, GWHGAZTO083657, GWHGAZTO056334, GWHGAZTO081389, GWHGAZTO098687, GWHGAZTO004305, GWHGAZTO091028, GWHGAZTO038513, GWHGAZTO059594, GWHGAZTO052101, GWHGAZTO098808, GWHGAZTO032250, GWHGAZTO018511, GWHGAZTO003996, GWHGAZTO082649, GWHGAZTO089134, GWHGAZTO078390, GWHGAZTO043476, GWHGAZTO041238, GWHGAZTO032320,
GWHGAZTO033795, GWHGAZTO052276, GWHGAZTO034768, GWHGAZTO031554, GWHGAZTO026418, GWHGAZTO090513, GWHGAZTO057933, GWHGAZTO055675, GWHGAZTO093589, GWHGAZTO068511, GWHGAZTO040129, GWHGAZTO062372, GWHGAZTO079340, GWHGAZTO013353, GWHGAZTO078721, GWHGAZTO034766, GWHGAZTO033657, GWHGAZTO022890, GWHGAZTO075385, GWHGAZTO040604, GWHGAZTO029665, GWHGAZTO084404, GWHGAZTO098528, GWHGAZTO021748, GWHGAZTO035104,
GWHGAZTO088433, GWHGAZTO075387, GWHGAZTO097363, GWHGAZTO028874, GWHGAZTO077019, GWHGAZTO061666, GWHGAZTO069794, GWHGAZTO000653, GWHGAZTO027920, GWHGAZTO046769, GWHGAZTO042869, GWHGAZTO010106, GWHGAZTO021735, GWHGAZTO081107, GWHGAZTO087226, GWHGAZTO061437, GWHGAZTO007538, GWHGAZTO050072, GWHGAZTO098013, GWHGAZTO077807, GWHGAZTO089978, GWHGAZTO015945, GWHGAZTO003316, GWHGAZTO027142, GWHGAZTO065917,
GWHGAZTO084556, GWHGAZTO087314

Chromatin organisation > organelle machinery (10):
GWHGAZTO068244, GWHGAZTO016411, GWHGAZTO076697, GWHGAZTO026801, GWHGAZTO015284, GWHGAZTO076730, GWHGAZTO024747, GWHGAZTO067156, GWHGAZTO074850, GWHGAZTO015210

Identifier: 12
Child terms with annotated genes: Chromatin organisation > chromatin structure (107); Chromatin organisation > histone chaperone activities (46); Chromatin organisation > post-translational histone modification (316); Chromatin organisation > nucleosome remodeling (184); Chromatin organisation > DNA methylation (152); Chromatin organisation > organelle machinery (10)
